One subsystem of EMBL GEMs Hahella chejuensis KCTC 2396, a genome-scale metabolic model of Hahella chejuensis KCTC 2396: 30 reactions and 38 genes.
The model file names no subsystems; reactions are grouped by the subsystem or pathway that their identifiers have in BiGG, VMH, KEGG or MetaCyc, so a group may be only a fragment of its pathway.

reaction | equation | compartment | EC | gene rule | PMID
Arsenate reductase | Arsenate + 2 Reduced glutathione → Arsenite + Oxidized glutathione + H2O | cytosol | 1.20.4.1 | WP_011395767.1 | -
Calcium / sodium antiporter (1:1) | Calcium [cytosol] + Sodium [periplasm] ⇌ Sodium [cytosol] + Calcium [periplasm] | several | - | WP_011397504.1 or WP_011400372.1 | -
Chloride transport out via proton antiport (2:1) (periplasm) | H+ [cytosol] + 2 Chloride [periplasm] → 2 Chloride [cytosol] + H+ [periplasm] | several | - | WP_011399949.1 | -
Copper transport in via permease (no H+) | Cu2+ [periplasm] → Cu2+ [cytosol] | several | - | - | -
Enterochelin Esterase | Enterochelin + 3 H2O → 3 2,3-dihydroxybenzoylserine + 3 H+ | cytosol | 3.1.1 | WP_011397619.1 | -
Iron (II) transport via ABC system (periplasm) | ATP [cytosol] + H2O [cytosol] + Fe2+ [periplasm] → ADP [cytosol] + Fe2+ [cytosol] + H+ [cytosol] + Phosphate [cytosol] | several | - | WP_011397028.1 or WP_011397630.1 | -
Fe-enterobactin transport via ABC system (periplasm) | ATP [cytosol] + H2O [cytosol] + Fe-enterobactin [periplasm] → ADP [cytosol] + Fe-enterobactin [cytosol] + H+ [cytosol] + Phosphate [cytosol] | several | 3.6.3.34 | WP_011397589.1 and WP_011397592.1 and WP_011397593.1 and WP_083769876.1 | -
Enterochelin Esterase (Fe containing) | Fe-enterobactin + 3 H2O → 3 2,3-dihydroxybenzoylserine + Fe3+ + 3 H+ | cytosol | - | WP_011397619.1 | -
Enterochelin transport (secretion periplasm) | Enterochelin [periplasm] + H+ [periplasm] → H+ [cytosol] + Enterochelin [extracellular space] | several | - | WP_011399704.1 | -
Magnesium (+2) transport in via diffusion | Magnesium [periplasm] → Magnesium [cytosol] | several | - | WP_011396908.1 | -
Magnesium (Mg+2) ABC transporter (ubtake, periplasm) | ATP [cytosol] + H2O [cytosol] + Magnesium [periplasm] → ADP [cytosol] + H+ [cytosol] + Magnesium [cytosol] + Phosphate [cytosol] | several | 3.6.3.2 | WP_011394663.1 or WP_041598897.1 | -
Manganese (Mn+2) transport out via proton antiport (periplasm) | Mn2+ [cytosol] + H+ [periplasm] → H+ [cytosol] + Mn2+ [periplasm] | several | - | WP_011397488.1 | -
Molybdate transport via ABC system (periplasm) | ATP [cytosol] + H2O [cytosol] + Molybdate [periplasm] → ADP [cytosol] + H+ [cytosol] + Molybdate [cytosol] + Phosphate [cytosol] | several | 3.6.3.29 | WP_011396328.1 and WP_011396329.1 and WP_011396330.1 | -
Sodium proton antiporter (H:NA is 1.5) (periplasm) | 2 Sodium [cytosol] + 3 H+ [periplasm] → 3 H+ [cytosol] + 2 Sodium [periplasm] | several | - | WP_011396400.1 | -
Sodium transport out via proton antiport (cytoplasm to periplasm) | Sodium [cytosol] + H+ [periplasm] → H+ [cytosol] + Sodium [periplasm] | several | - | WP_011396769.1 or WP_011397996.1 or WP_011399026.1 | -
Ammonia reversible transport (periplasm) | Ammonium [periplasm] ⇌ Ammonium [cytosol] | several | - | none (spontaneous) | -
NO transport (diffusion) | Nitric oxide [periplasm] ⇌ Nitric oxide [cytosol] | several | - | none (spontaneous) | -
Phosphate transport via ABC system (uptake, periplasm) | ATP [cytosol] + H2O [cytosol] + Phosphate [periplasm] → ADP [cytosol] + H+ [cytosol] + 2 Phosphate [cytosol] | several | 3.6.3.27 | WP_011394723.1 and WP_011394725.1 and WP_011394726.1 and WP_049780825.1 | -
Sulfate transport in via proton symport (periplasm to cytoplasm) | H+ [periplasm] + Sulfate [periplasm] → H+ [cytosol] + Sulfate [cytosol] | several | - | WP_011398427.1 | -
Sulfate transport via ABC system (periplasm) | ATP [cytosol] + H2O [cytosol] + Sulfate [periplasm] → ADP [cytosol] + H+ [cytosol] + Phosphate [cytosol] + Sulfate [cytosol] | several | 3.6.3.25 | WP_011396328.1 and WP_011396329.1 and WP_011396330.1 | -
Cobalt (Co+2) transport out via proton antiport (periplasm) | Co2+ [cytosol] + H+ [periplasm] → H+ [cytosol] + Co2+ [periplasm] | several | - | WP_011397488.1 | -
Cobalt transport in via permease (no H+) | Co2+ [periplasm] → Co2+ [cytosol] | several | - | WP_011396908.1 | -
Potassium transport in via proton symport (periplasm) | H+ [periplasm] + Potassium [periplasm] → H+ [cytosol] + Potassium [cytosol] | several | - | WP_011394027.1 or (WP_011394026.1 and WP_011394027.1) | -
Potassium transport out via proton antiport (periplasm) | Potassium [cytosol] + H+ [periplasm] → H+ [cytosol] + Potassium [periplasm] | several | - | WP_011394747.1 or WP_011396406.1 or WP_011396769.1 or WP_011397996.1 or WP_011400524.1 | -
Nickle (Ni+2) transport out via proton antiport (periplasm) | Nickel [cytosol] + H+ [periplasm] → H+ [cytosol] + Nickel [periplasm] | several | - | WP_011397488.1 | -
Nickel (+2) transport in via permease (no H+) | Nickel [periplasm] → Nickel [cytosol] | several | - | WP_011396908.1 | -
Nitrite transport in via proton symport, reversible (periplasm) | H+ [periplasm] + Nitrite [periplasm] ⇌ H+ [cytosol] + Nitrite [cytosol] | several | - | WP_011397803.1 | -
Nitrate transport in via nitrite antiport (periplasm) | Nitrite [cytosol] + Nitrate [periplasm] → Nitrate [cytosol] + Nitrite [periplasm] | several | - | WP_011397803.1 | -
Zinc (Zn+2) transport out via proton antiport (periplasm) | Zinc [cytosol] + H+ [periplasm] → H+ [cytosol] + Zinc [periplasm] | several | - | WP_011397488.1 | -
Zinc (Zn+2) transport via ABC system (periplasm) | ATP [cytosol] + H2O [cytosol] + Zinc [periplasm] → ADP [cytosol] + H+ [cytosol] + Phosphate [cytosol] + Zinc [cytosol] | several | 3.6.3.5 | (WP_011394517.1 and WP_011394518.1 and WP_011396292.1) or (WP_011394517.1 and WP_011394518.1 and WP_011396783.1) | -

Genes: WP_011395767.1, WP_011397504.1, WP_011400372.1, WP_011399949.1, WP_011397488.1, WP_011396908.1, WP_011397619.1, WP_011397028.1, WP_011397630.1, WP_011397589.1, WP_011397592.1, WP_011397593.1, WP_083769876.1, WP_011399704.1, WP_011394027.1, WP_011394026.1, WP_011394747.1, WP_011396406.1, WP_011396769.1, WP_011397996.1, WP_011400524.1, WP_011394663.1, WP_041598897.1, WP_011396328.1, WP_011396329.1, WP_011396330.1, WP_011396400.1, WP_011399026.1, WP_011397803.1, WP_011394723.1, WP_011394725.1, WP_011394726.1, WP_049780825.1, WP_011398427.1, WP_011394517.1, WP_011394518.1, WP_011396292.1, WP_011396783.1

Subsystem: Inorganic Ion Transport and Metabolism